A KEGG organism pathway
Organism: Marivita sp. tig00000067 (Prokaryotes > Bacteria > Alphaproteobacteria > Marivita)
Projected from a reference pathway through KEGG orthologs, so not all of it need apply to this organism.

Reaction sequence 1:
(1) Propanoyl-CoA => (S)-Methylmalonyl-CoA. ATP + Propanoyl-CoA + HCO3- <=> ADP + Orthophosphate + (S)-Methylmalonyl-CoA (R01859, EC 6.4.1.3). Catalysed by propionyl-CoA carboxylase alpha subunit: ACMVPR_03845; propionyl-CoA carboxylase beta subunit: ACMVPR_03820.
(2) (S)-Methylmalonyl-CoA <=> (R)-Methylmalonyl-CoA. (R)-Methylmalonyl-CoA <=> (S)-Methylmalonyl-CoA (R02765, EC 5.1.99.1). Catalysed by methylmalonyl-CoA/ethylmalonyl-CoA epimerase: mce (ACMVPR_16750).
(3) (R)-Methylmalonyl-CoA <=> Succinyl-CoA (R00833, EC 5.4.99.2). Catalysed by methylmalonyl-CoA mutase: scpA (ACMVPR_03855).

Reaction sequence 2 (genes listed for only part of it):
(1) L-Leucine <=> 4-Methyl-2-oxopentanoate. L-Leucine + 2-Oxoglutarate <=> 4-Methyl-2-oxopentanoate + L-Glutamate (R01090, EC 2.6.1.42). Catalysed by branched-chain amino acid aminotransferase: ACMVPR_09815, ACMVPR_12565, ACMVPR_14090, ACMVPR_14540.
(2) 4-Methyl-2-oxopentanoate + Enzyme N6-(lipoyl)lysine => [Dihydrolipoyllysine-residue (2-methylpropanoyl)transferase] S-(3-methylbutanoyl)dihydrolipoyllysine. Reaction R07601 then R07602. No gene is listed for this step.
(3) [Dihydrolipoyllysine-residue (2-methylpropanoyl)transferase] S-(3-methylbutanoyl)dihydrolipoyllysine => 3-Methylbutanoyl-CoA + Enzyme N6-(dihydrolipoyl)lysine. Reaction R04097. No gene is listed for this step.
(4) Enzyme N6-(dihydrolipoyl)lysine => Enzyme N6-(lipoyl)lysine. Enzyme N6-(dihydrolipoyl)lysine + NAD+ <=> Enzyme N6-(lipoyl)lysine + NADH + H+ (R07618, EC 1.8.1.4). Catalysed by dihydrolipoyl dehydrogenase: lpdA (ACMVPR_07320), lpdA (ACMVPR_15785), lpdA (ACMVPR_20475).
(5) From the product of step 3: 3-Methylbutanoyl-CoA => 3-Methylcrotonyl-CoA. 3-Methylbutanoyl-CoA + FAD <=> 3-Methylcrotonyl-CoA + FADH2 (R04095, EC 1.3.8.4, 1.3.8.7). Catalysed by acyl-CoA dehydrogenase: ACMVPR_06465, ACMVPR_08340, ACMVPR_09885, ACMVPR_16920; isovaleryl-CoA dehydrogenase: ACMVPR_04160.
(6) 3-Methylcrotonyl-CoA => 3-Methylglutaconyl-CoA. ATP + 3-Methylcrotonyl-CoA + HCO3- <=> ADP + Orthophosphate + 3-Methylglutaconyl-CoA (R04138, EC 6.4.1.4). Catalysed by 3-methylcrotonyl-CoA carboxylase alpha subunit: ACMVPR_04185; 3-methylcrotonyl-CoA carboxylase beta subunit: ACMVPR_04180.
(7) 3-Methylglutaconyl-CoA <=> (S)-3-Hydroxy-3-methylglutaryl-CoA. (S)-3-Hydroxy-3-methylglutaryl-CoA <=> 3-Methylglutaconyl-CoA + H2O (R02085, EC 4.2.1.18). Catalysed by methylglutaconyl-CoA hydratase: ACMVPR_04200.
(8) (S)-3-Hydroxy-3-methylglutaryl-CoA => Acetoacetate. (S)-3-Hydroxy-3-methylglutaryl-CoA <=> Acetyl-CoA + Acetoacetate (R01360, EC 4.1.3.4). Catalysed by hydroxymethylglutaryl-CoA lyase: ACMVPR_04195.

Further reactions:
(S)-2-Methylbutanoyl-CoA => 2-Methylbut-2-enoyl-CoA. (S)-2-Methylbutanoyl-CoA + Acceptor <=> 2-Methylbut-2-enoyl-CoA + Reduced acceptor (R03172, EC 1.3.8.7). Catalysed by acyl-CoA dehydrogenase: ACMVPR_06465, ACMVPR_08340, ACMVPR_09885, ACMVPR_16920.
2-Methylbut-2-enoyl-CoA => (2S,3S)-3-Hydroxy-2-methylbutanoyl-CoA. (2S,3S)-3-Hydroxy-2-methylbutanoyl-CoA <=> 2-Methylbut-2-enoyl-CoA + H2O (R04204, EC 4.2.1.17). Catalysed by 3-hydroxyacyl-CoA dehydrogenase / enoyl-CoA hydratase / 3-hydroxybutyryl-CoA epimerase: ACMVPR_11910.
(2S,3S)-3-Hydroxy-2-methylbutanoyl-CoA <=> 2-Methylacetoacetyl-CoA. (2S,3S)-3-Hydroxy-2-methylbutanoyl-CoA + NAD+ <=> 2-Methylacetoacetyl-CoA + NADH + H+ (R04203, EC 1.1.1.35). Catalysed by 3-hydroxyacyl-CoA dehydrogenase / enoyl-CoA hydratase / 3-hydroxybutyryl-CoA epimerase: ACMVPR_11910.
Acetyl-CoA <=> Acetoacetyl-CoA. 2 Acetyl-CoA <=> CoA + Acetoacetyl-CoA (R00238, EC 2.3.1.9). Catalysed by acetyl-CoA C-acetyltransferase: bktB (ACMVPR_08325), ACMVPR_11895, ACMVPR_15905, ACMVPR_16130, ACMVPR_16985.
2-Methylpropanoyl-CoA => 2-Methylprop-2-enoyl-CoA. 2-Methylpropanoyl-CoA + Acceptor <=> 2-Methylprop-2-enoyl-CoA + Reduced acceptor (R02661, EC 1.3.8.7). Catalysed by acyl-CoA dehydrogenase: ACMVPR_06465, ACMVPR_08340, ACMVPR_09885, ACMVPR_16920.
2-Methylprop-2-enoyl-CoA => (S)-3-Hydroxyisobutyryl-CoA. 2-Methylprop-2-enoyl-CoA + H2O <=> (S)-3-Hydroxyisobutyryl-CoA (R04224, EC 4.2.1.17). Catalysed by 3-hydroxyacyl-CoA dehydrogenase / enoyl-CoA hydratase / 3-hydroxybutyryl-CoA epimerase: ACMVPR_11910.
(S)-3-Hydroxyisobutyrate <=> (S)-Methylmalonate semialdehyde. (S)-3-Hydroxyisobutyrate + NAD+ <=> (S)-Methylmalonate semialdehyde + NADH + H+ (R05066, EC 1.1.1.31). Catalysed by 3-hydroxyisobutyrate dehydrogenase: ACMVPR_04530, mmsB (ACMVPR_06290), ACMVPR_13565.
(S)-Methylmalonate semialdehyde => Methylmalonate. (S)-Methylmalonate semialdehyde + NAD+ + H2O <=> Methylmalonate + NADH + H+ (R03869, EC 1.2.1.3). Catalysed by aldehyde dehydrogenase (NAD+): ACMVPR_02640, ACMVPR_15960, ACMVPR_18810, ACMVPR_19565.
Methylmalonate => (R)-Methylmalonyl-CoA. Methylmalonate + CoA + ATP <=> (R)-Methylmalonyl-CoA + AMP + Diphosphate (R03383, EC 6.2.1.-). Catalysed by malonyl-CoA/methylmalonyl-CoA synthetase: ACMVPR_02575, ACMVPR_03520, ACMVPR_09155.
3-Methylcrotonyl-CoA <=> 3-Hydroxyisovaleryl-CoA. 3-Hydroxyisovaleryl-CoA <=> 3-Methylcrotonyl-CoA + H2O (R04137, EC 4.2.1.17). Catalysed by 3-hydroxyacyl-CoA dehydrogenase / enoyl-CoA hydratase / 3-hydroxybutyryl-CoA epimerase: ACMVPR_11910.
Acetoacetate <=> Acetoacetyl-CoA. Succinyl-CoA + Acetoacetate <=> Succinate + Acetoacetyl-CoA (R00410, EC 2.8.3.5). Catalysed by 3-oxoacid CoA-transferase subunit A: ACMVPR_11050; 3-oxoacid CoA-transferase subunit B: ACMVPR_11040.
L-Valine <=> 3-Methyl-2-oxobutanoic acid. L-Valine + 2-Oxoglutarate <=> 3-Methyl-2-oxobutanoic acid + L-Glutamate (R01214, EC 2.6.1.42). Catalysed by branched-chain amino acid aminotransferase: ACMVPR_09815, ACMVPR_12565, ACMVPR_14090, ACMVPR_14540.
2-Methyl-3-oxopropanoate => Propanoyl-CoA. 2-Methyl-3-oxopropanoate + CoA + NAD+ <=> Propanoyl-CoA + CO2 + NADH + H+ (R00922, EC 1.2.1.27). Catalysed by malonate-semialdehyde dehydrogenase (acetylating) / methylmalonate-semialdehyde dehydrogenase: ACMVPR_06255.
L-Isoleucine <=> (S)-3-Methyl-2-oxopentanoic acid. L-Isoleucine + 2-Oxoglutarate <=> (S)-3-Methyl-2-oxopentanoic acid + L-Glutamate (R02199, EC 2.6.1.42). Catalysed by branched-chain amino acid aminotransferase: ACMVPR_09815, ACMVPR_12565, ACMVPR_14090, ACMVPR_14540.

This pathway is Valine, leucine and isoleucine degradation - Marivita sp. tig00000067.
KEGG pathway matg00280
Class: Metabolism > Amino acid metabolism

Modules complete in this genome:
Propanoyl-CoA metabolism, propanoyl-CoA => succinyl-CoA (M00741)
